2754725.3 (emmamglass/ProbioticsAndWomensHealth): Streptomycin biosynthesis
Organism: Corynebacterium incognitum
6 reactions and 8 genes.
The model file names no subsystems; reactions are grouped by the subsystem or pathway that their identifiers have in BiGG, VMH, KEGG or MetaCyc, so a group may be only a fragment of its pathway.
The model names genes by KEGG entries, such as chn:A605_09585. These are probably homologs, not this organism's own genes.

reaction | equation | compartment | EC | gene rule | PMID
rxn34232_c: Hexokinase | D-Glucose + ATP <-> ADP + H+ + D-glucose-6-phosphate | cytosol | 2.7.1.1, 2.7.1.2 | chn:A605_09585 or rgu:A4W93_04245 | -
rxn32259_c: Dtdp-4-Dehydrorhamnose Reductase | dTDP-4-oxo-L-rhamnose + NADPH + H+ <-> dTDP-rhamnose + NADP | cytosol | 1.1.1.133 | aos:AXE84_07825 | -
rxn33715_c: Dttp:Alpha-D-Glucose-1-Phosphate Thymidylyltransferase | Glucose-1-phosphate + TTP <-> dTDPglucose + PPi | cytosol | 2.7.7.24 | csx:CSING_01465 or xyl:ET495_09035 | -
rxn33182_c: Dtdp-Glucose 4,6-Dehydratase | dTDPglucose -> dTDP-4-oxo-6-deoxy-D-glucose + H2O | cytosol | 4.2.1.46 | cpho:CPHO_01285 | -
rxn38174_c: 1D-myo-inositol-3-phosphate lyase (isomerizing) | 6-O-phosphonato-alpha-D-glucopyranose -> Inositol 3-phosphate | cytosol | 5.5.1.4 | csta:CSTAT_12545 | -
rxn28001_c: Myo-Inositol-1(Or 4)-Monophosphatase | H2O + Inositol 3-phosphate -> Phosphate + L-Inositol | cytosol | 3.1.3.25 | csp:WM42_2331 | -

Genes: chn:A605_09585, rgu:A4W93_04245, aos:AXE84_07825, csx:CSING_01465, xyl:ET495_09035, csta:CSTAT_12545, csp:WM42_2331, cpho:CPHO_01285